Biotin biosynthesis in Ensifer adhaerens Casida A

Genome GCF_000697965.2 (Alphaproteobacteria); 7 of 8 orthologous groups present.

- UbiE, Ubiquinone/menaquinone biosynthesis C-methylase UbiE/MenG (COG2226): FA04_RS06020 (WP_034795853.1, 270 aa), FA04_RS10315 (WP_034792789.1, 241 aa), FA04_RS10595 (WP_034792645.1, 231 aa), FA04_RS11065 (WP_051659249.1, 211 aa), FA04_RS11090 (WP_034792368.1, 339 aa), FA04_RS11345 (WP_034792154.1, 268 aa), FA04_RS13635 (WP_127889434.1, 174 aa), FA04_RS13675 (WP_034797722.1, 292 aa), FA04_RS14170 (WP_089044490.1, 254 aa), FA04_RS18620 (WP_034804810.1, 212 aa), FA04_RS19210 (WP_034804623.1, 235 aa), FA04_RS19755 (WP_034797505.1, 258 aa), FA04_RS21000 (WP_034790262.1, 390 aa), FA04_RS23820 (WP_034790738.1, 255 aa), FA04_RS23855 (WP_034797908.1, 282 aa), FA04_RS24150 (WP_034798041.1, 281 aa), FA04_RS26170 (WP_034805671.1, 235 aa), FA04_RS32600 (WP_034796179.1, 267 aa)
- CypX, Cytochrome P450 (COG2124; EC 1.14.14.46): FA04_RS04655 (WP_226020675.1, 442 aa), FA04_RS04930 (WP_034803650.1, 412 aa), FA04_RS18055 (WP_034802144.1, 464 aa), FA04_RS22145 (WP_034799345.1, 417 aa)
- BioF, 7-keto-8-aminopelargonate synthetase (COG0156; EC 2.3.1.47): FA04_RS01060 (WP_034797019.1, 471 aa), FA04_RS11825 (WP_064817003.1, 395 aa), FA04_RS16265 (WP_034802389.1, 404 aa), FA04_RS25715 (WP_064817043.1, 395 aa), FA04_RS26745 (WP_034798467.1, 381 aa), FA04_RS28030 (WP_034800683.1, 364 aa)
- BioA, Adenosylmethionine-8-amino-7-oxononanoate aminotransferase (COG0161; EC 2.6.1.62): FA04_RS12370 (WP_034788948.1, 441 aa), FA04_RS17475 (WP_034802996.1, 445 aa), FA04_RS26735 (WP_034798469.1, 422 aa), FA04_RS27405 (WP_034787806.1, 451 aa), FA04_RS29995 (WP_034803337.1, 442 aa), FA04_RS31165 (WP_034794814.1, 462 aa), FA04_RS33650 (WP_051659610.1, 461 aa)
- BioD, Dethiobiotin synthetase (COG0132; EC 6.3.3.3): FA04_RS26740 (WP_034798468.1, 212 aa)
- BioB, Biotin synthase (COG0502; EC 2.8.1.6): FA04_RS26750 (WP_034798465.1, 338 aa)
- BirA2, Biotin-protein ligase (COG0340; EC 6.3.4.15): FA04_RS05100 (WP_034804231.1, 254 aa)
Not found in this genome: BioW (COG1424)
